Glycerophospholipid metabolism in Desulfohalobium retbaense DSM 5692

Class: Membrane lipid metabolism. Proteins placed by automatic annotation (unreviewed entries).

Member: glycerol-3-phosphate dehydrogenase [NAD(P)(+)] (EC 1.1.1.94); glycerol-3-phosphate dehydrogenase (NAD(+)) (EC 1.1.1.8). Genes: gpsA (Dret_2423, C8X5K8)
  sn-glycerol 3-phosphate + NAD(+) = dihydroxyacetone phosphate + NADH + H(+) [RHEA:11092]
  sn-glycerol 3-phosphate + NADP(+) = dihydroxyacetone phosphate + NADPH + H(+) [RHEA:11096]
